AGORA2 Faecalibacterium cf prausnitzii KLE1255: Alanine and aspartate metabolism
Organism: Faecalibacterium cf prausnitzii KLE1255
8 reactions and 14 genes.

reaction | equation | compartment | EC | gene rule | PMID
ALAR: Alanine Racemase | L-alanine <=> D-alanine | cytosol | 5.1.1.1 | 748224.3.333.peg | -
ALAALA: D-alanine--D-alanine ligase (EC 6.3.2.4) | 2 D-alanine + ATP => ADP + D-Alanyl-D-alanine + H+ + phosphate | cytosol | 6.3.2.4 | 748224.3.peg.1906 | -
ARGSS: Argininosuccinate Synthase | L-aspartate + ATP + L-citrulline => AMP + N(omega)-(L-Arginino)succinate + H+ + Diphosphate | cytosol | 6.3.4.5 | 748224.3.2377_23.peg or 748224.3.434_23.peg | -
ARGSL: Argininosuccinate Lyase | N(omega)-(L-Arginino)succinate <=> L-arginine + Fumarate | cytosol | 4.3.2.1 | 748224.3.2102_25.peg or 748224.3.432_26.peg | -
ASNS1: Asparagine Synthase (Glutamine-Hydrolysing) | L-aspartate + ATP + L-glutamine + H2O => AMP + L-asparagine + L-glutamate + H+ + Diphosphate | cytosol | 6.3.5.4 | 748224.3.1917_11.peg | -
ASPTA: Aspartate Transaminase | 2-Oxoglutarate + L-aspartate <=> L-glutamate + Oxaloacetate | cytosol | 2.6.1.1 | 748224.3.158.peg or 748224.3.2073.peg or 748224.3.2437.peg or 748224.3.695.peg | -
ASNS2: asparagine synthetase | L-aspartate + ATP + Ammonium => AMP + L-asparagine + H+ + Diphosphate | cytosol | 6.3.1.1 | 748224.3.1468.peg | -
ASPT: L-aspartase | L-aspartate => Fumarate + Ammonium | cytosol | 4.3.1.1 | 748224.3.peg.1300 or 748224.3.peg.2473 | -

Genes: 748224.3.peg.1906, 748224.3.333.peg, 748224.3.2102_25.peg, 748224.3.432_26.peg, 748224.3.2377_23.peg, 748224.3.434_23.peg, 748224.3.1917_11.peg, 748224.3.1468.peg, 748224.3.peg.1300, 748224.3.peg.2473, 748224.3.158.peg, 748224.3.2073.peg, 748224.3.2437.peg, 748224.3.695.peg